Valine, leucine and isoleucine degradation - Micromonospora halotolerans
KEGG pathway mhaw00280
Organism: Micromonospora halotolerans (Prokaryotes > Bacteria > Actinomycetota > Micromonospora)
Genes are placed on KEGG's reference pathway by orthology. The organism may not use every step.
Class: Metabolism > Amino acid metabolism

## Leucine degradation, leucine => acetoacetate + acetyl-CoA (module M00036, partly present)
1) L-Leucine <=> 4-Methyl-2-oxopentanoate. L-Leucine + 2-Oxoglutarate <=> 4-Methyl-2-oxopentanoate + L-Glutamate (R01090, EC 2.6.1.42). Catalysed by branched-chain amino acid aminotransferase: RMN56_04940.
2) 4-Methyl-2-oxopentanoate + Enzyme N6-(lipoyl)lysine => [Dihydrolipoyllysine-residue (2-methylpropanoyl)transferase] S-(3-methylbutanoyl)dihydrolipoyllysine. 4-Methyl-2-oxopentanoate + Thiamin diphosphate <=> 3-Methyl-1-hydroxybutyl-ThPP + CO2 (R07601, EC 1.2.4.4). Catalysed by 2-oxoisovalerate dehydrogenase E1 component subunit alpha: pdhA (RMN56_10950), pdhA (RMN56_24600); 2-oxoisovalerate dehydrogenase E1 component subunit beta: RMN56_10955, RMN56_24605; 2-oxoisovalerate dehydrogenase E1 component: RMN56_19430. Then: 3-Methyl-1-hydroxybutyl-ThPP + Enzyme N6-(lipoyl)lysine <=> [Dihydrolipoyllysine-residue (2-methylpropanoyl)transferase] S-(3-methylbutanoyl)dihydrolipoyllysine + Thiamin diphosphate (R07602, EC 1.2.4.4). Catalysed by 2-oxoisovalerate dehydrogenase E1 component subunit alpha: pdhA; 2-oxoisovalerate dehydrogenase E1 component subunit beta: RMN56_10955, RMN56_24605; 2-oxoisovalerate dehydrogenase E1 component: RMN56_19430.
3) [Dihydrolipoyllysine-residue (2-methylpropanoyl)transferase] S-(3-methylbutanoyl)dihydrolipoyllysine => 3-Methylbutanoyl-CoA + Enzyme N6-(dihydrolipoyl)lysine. 3-Methylbutanoyl-CoA + Enzyme N6-(dihydrolipoyl)lysine <=> CoA + [Dihydrolipoyllysine-residue (2-methylpropanoyl)transferase] S-(3-methylbutanoyl)dihydrolipoyllysine (R04097, EC 2.3.1.168). Catalysed by 2-oxoisovalerate dehydrogenase E2 component (dihydrolipoyl transacylase): RMN56_10960, RMN56_24610.
4) Enzyme N6-(dihydrolipoyl)lysine => Enzyme N6-(lipoyl)lysine. Enzyme N6-(dihydrolipoyl)lysine + NAD+ <=> Enzyme N6-(lipoyl)lysine + NADH + H+ (R07618, EC 1.8.1.4). Catalysed by dihydrolipoyl dehydrogenase: lpdA (RMN56_20125).
5) From the product of step 3: 3-Methylbutanoyl-CoA => 3-Methylcrotonyl-CoA. 3-Methylbutanoyl-CoA + FAD <=> 3-Methylcrotonyl-CoA + FADH2 (R04095, EC 1.3.8.7). Catalysed by acyl-CoA dehydrogenase: RMN56_00675, RMN56_02985, RMN56_13135, RMN56_19185, RMN56_23780, RMN56_25585.
6) 3-Methylcrotonyl-CoA => 3-Methylglutaconyl-CoA. Reaction R04138. No gene is listed for this step.
7) 3-Methylglutaconyl-CoA <=> (S)-3-Hydroxy-3-methylglutaryl-CoA. (S)-3-Hydroxy-3-methylglutaryl-CoA <=> 3-Methylglutaconyl-CoA + H2O (R02085, EC 4.2.1.18). Catalysed by methylglutaconyl-CoA hydratase: RMN56_18485.
8) (S)-3-Hydroxy-3-methylglutaryl-CoA => Acetoacetate. (S)-3-Hydroxy-3-methylglutaryl-CoA <=> Acetyl-CoA + Acetoacetate (R01360, EC 4.1.3.4). Catalysed by hydroxymethylglutaryl-CoA lyase: RMN56_11375.

## Further reactions
Propanoyl-CoA => (S)-Methylmalonyl-CoA. ATP + Propanoyl-CoA + HCO3- <=> ADP + Orthophosphate + (S)-Methylmalonyl-CoA (R01859, EC 6.4.1.3). Catalysed by acetyl-CoA/propionyl-CoA/long-chain acyl-CoA carboxylase, biotin carboxylase, biotin carboxyl carrier protein: RMN56_07520; propionyl-CoA/long-chain acyl-CoA carboxylase carboxyl transferase subunit: RMN56_07435.
(S)-Methylmalonyl-CoA <=> (R)-Methylmalonyl-CoA. (R)-Methylmalonyl-CoA <=> (S)-Methylmalonyl-CoA (R02765, EC 5.1.99.1). Catalysed by methylmalonyl-CoA/ethylmalonyl-CoA epimerase: mce (RMN56_17350).
(R)-Methylmalonyl-CoA <=> Succinyl-CoA (R00833, EC 5.4.99.2). Catalysed by methylmalonyl-CoA mutase, N-terminal domain: RMN56_07610.
L-Leucine <=> 4-Methyl-2-oxopentanoate. L-Leucine + H2O + NAD+ <=> 4-Methyl-2-oxopentanoate + Ammonia + NADH + H+ (R01088, EC 1.4.1.9). Catalysed by leucine dehydrogenase: RMN56_25150.
3-Methyl-2-oxobutanoic acid + Thiamin diphosphate => 2-Methyl-1-hydroxypropyl-ThPP. 3-Methyl-2-oxobutanoic acid + Thiamin diphosphate <=> 2-Methyl-1-hydroxypropyl-ThPP + CO2 (R07599, EC 1.2.4.4). Catalysed by 2-oxoisovalerate dehydrogenase E1 component subunit alpha: pdhA; 2-oxoisovalerate dehydrogenase E1 component subunit beta: RMN56_10955, RMN56_24605; 2-oxoisovalerate dehydrogenase E1 component: RMN56_19430.
2-Methyl-1-hydroxypropyl-ThPP + Enzyme N6-(lipoyl)lysine <=> [Dihydrolipoyllysine-residue (2-methylpropanoyl)transferase] S-(2-methylpropanoyl)dihydrolipoyllysine + Thiamin diphosphate (R07600, EC 1.2.4.4). Catalysed by 2-oxoisovalerate dehydrogenase E1 component subunit alpha: pdhA; 2-oxoisovalerate dehydrogenase E1 component subunit beta: RMN56_10955, RMN56_24605; 2-oxoisovalerate dehydrogenase E1 component: RMN56_19430.
(S)-3-Methyl-2-oxopentanoic acid + Thiamin diphosphate => 2-Methyl-1-hydroxybutyl-ThPP. (S)-3-Methyl-2-oxopentanoic acid + Thiamin diphosphate <=> 2-Methyl-1-hydroxybutyl-ThPP + CO2 (R07603, EC 1.2.4.4). Catalysed by 2-oxoisovalerate dehydrogenase E1 component subunit alpha: pdhA; 2-oxoisovalerate dehydrogenase E1 component subunit beta: RMN56_10955, RMN56_24605; 2-oxoisovalerate dehydrogenase E1 component: RMN56_19430.
Enzyme N6-(lipoyl)lysine + 2-Methyl-1-hydroxybutyl-ThPP => [Dihydrolipoyllysine-residue (2-methylpropanoyl)transferase] S-(2-methylbutanoyl)dihydrolipoyllysine + Thiamin diphosphate. 2-Methyl-1-hydroxybutyl-ThPP + Enzyme N6-(lipoyl)lysine <=> [Dihydrolipoyllysine-residue (2-methylpropanoyl)transferase] S-(2-methylbutanoyl)dihydrolipoyllysine + Thiamin diphosphate (R07604, EC 1.2.4.4). Catalysed by 2-oxoisovalerate dehydrogenase E1 component subunit alpha: pdhA; 2-oxoisovalerate dehydrogenase E1 component subunit beta: RMN56_10955, RMN56_24605; 2-oxoisovalerate dehydrogenase E1 component: RMN56_19430.
[Dihydrolipoyllysine-residue (2-methylpropanoyl)transferase] S-(2-methylbutanoyl)dihydrolipoyllysine => (S)-2-Methylbutanoyl-CoA + Enzyme N6-(dihydrolipoyl)lysine. (S)-2-Methylbutanoyl-CoA + Enzyme N6-(dihydrolipoyl)lysine <=> CoA + [Dihydrolipoyllysine-residue (2-methylpropanoyl)transferase] S-(2-methylbutanoyl)dihydrolipoyllysine (R03174, EC 2.3.1.168). Catalysed by 2-oxoisovalerate dehydrogenase E2 component (dihydrolipoyl transacylase): RMN56_10960, RMN56_24610.
(S)-2-Methylbutanoyl-CoA => 2-Methylbut-2-enoyl-CoA. (S)-2-Methylbutanoyl-CoA + Acceptor <=> 2-Methylbut-2-enoyl-CoA + Reduced acceptor (R03172, EC 1.3.8.5, 1.3.8.7). Catalysed by acyl-CoA dehydrogenase: RMN56_00675, RMN56_02985, RMN56_13135, RMN56_19185, RMN56_23780, RMN56_25585; short-chain 2-methylacyl-CoA dehydrogenase: RMN56_11365.
2-Methylbut-2-enoyl-CoA => (2S,3S)-3-Hydroxy-2-methylbutanoyl-CoA. (2S,3S)-3-Hydroxy-2-methylbutanoyl-CoA <=> 2-Methylbut-2-enoyl-CoA + H2O (R04204, EC 4.2.1.17). Catalysed by enoyl-CoA hydratase: RMN56_05165.
2-Methylacetoacetyl-CoA => Propanoyl-CoA + Acetyl-CoA. Propanoyl-CoA + Acetyl-CoA <=> CoA + 2-Methylacetoacetyl-CoA (R00927, EC 2.3.1.16). Catalysed by acetyl-CoA acyltransferase: RMN56_30760, RMN56_03245, RMN56_12385.
Acetyl-CoA <=> Acetoacetyl-CoA. 2 Acetyl-CoA <=> CoA + Acetoacetyl-CoA (R00238, EC 2.3.1.16, 2.3.1.9). Catalysed by acetyl-CoA C-acetyltransferase: RMN56_07100, RMN56_10655, RMN56_17365; acetyl-CoA acyltransferase: RMN56_30760, RMN56_03245, RMN56_12385.
[Dihydrolipoyllysine-residue (2-methylpropanoyl)transferase] S-(2-methylpropanoyl)dihydrolipoyllysine => 2-Methylpropanoyl-CoA + Enzyme N6-(dihydrolipoyl)lysine. 2-Methylpropanoyl-CoA + Enzyme N6-(dihydrolipoyl)lysine <=> CoA + [Dihydrolipoyllysine-residue (2-methylpropanoyl)transferase] S-(2-methylpropanoyl)dihydrolipoyllysine (R02662, EC 2.3.1.168). Catalysed by 2-oxoisovalerate dehydrogenase E2 component (dihydrolipoyl transacylase): RMN56_10960, RMN56_24610.
2-Methylpropanoyl-CoA => 2-Methylprop-2-enoyl-CoA. 2-Methylpropanoyl-CoA + Acceptor <=> 2-Methylprop-2-enoyl-CoA + Reduced acceptor (R02661, EC 1.3.8.5, 1.3.8.7). Catalysed by acyl-CoA dehydrogenase: RMN56_00675, RMN56_02985, RMN56_13135, RMN56_19185, RMN56_23780, RMN56_25585; short-chain 2-methylacyl-CoA dehydrogenase: RMN56_11365.
2-Methylprop-2-enoyl-CoA => (S)-3-Hydroxyisobutyryl-CoA. 2-Methylprop-2-enoyl-CoA + H2O <=> (S)-3-Hydroxyisobutyryl-CoA (R04224, EC 4.2.1.17). Catalysed by enoyl-CoA hydratase: RMN56_05165.
(S)-3-Hydroxyisobutyrate <=> (S)-Methylmalonate semialdehyde. (S)-3-Hydroxyisobutyrate + NAD+ <=> (S)-Methylmalonate semialdehyde + NADH + H+ (R05066, EC 1.1.1.31). Catalysed by 3-hydroxyisobutyrate dehydrogenase: RMN56_25200.
(S)-Methylmalonate semialdehyde => Methylmalonate. (S)-Methylmalonate semialdehyde + NAD+ + H2O <=> Methylmalonate + NADH + H+ (R03869, EC 1.2.1.3). Catalysed by aldehyde dehydrogenase (NAD+): RMN56_00665, RMN56_07640.
3-Methylcrotonyl-CoA <=> 3-Hydroxyisovaleryl-CoA. 3-Hydroxyisovaleryl-CoA <=> 3-Methylcrotonyl-CoA + H2O (R04137, EC 4.2.1.17). Catalysed by enoyl-CoA hydratase: RMN56_05165.
Acetoacetate => Acetoacetyl-CoA. ATP + Acetoacetate + CoA <=> AMP + Diphosphate + Acetoacetyl-CoA (R01357, EC 6.2.1.16). Catalysed by acetoacetyl-CoA synthetase: RMN56_06910.
L-Valine <=> 3-Methyl-2-oxobutanoic acid. L-Valine + 2-Oxoglutarate <=> 3-Methyl-2-oxobutanoic acid + L-Glutamate (R01214, EC 2.6.1.42). Catalysed by branched-chain amino acid aminotransferase: RMN56_04940.
L-Valine <=> 3-Methyl-2-oxobutanoic acid. L-Valine + H2O + NAD+ <=> 3-Methyl-2-oxobutanoic acid + Ammonia + NADH + H+ (R01434, EC 1.4.1.23, 1.4.1.9). Catalysed by leucine dehydrogenase: RMN56_25150; valine dehydrogenase (NAD+): RMN56_10560.
2-Methyl-3-oxopropanoate => Propanoyl-CoA. 2-Methyl-3-oxopropanoate + CoA + NAD+ <=> Propanoyl-CoA + CO2 + NADH + H+ (R00922, EC 1.2.1.27). Catalysed by malonate-semialdehyde dehydrogenase (acetylating) / methylmalonate-semialdehyde dehydrogenase: RMN56_28035, RMN56_22275.
L-Isoleucine <=> (S)-3-Methyl-2-oxopentanoic acid. L-Isoleucine + 2-Oxoglutarate <=> (S)-3-Methyl-2-oxopentanoic acid + L-Glutamate (R02199, EC 2.6.1.42). Catalysed by branched-chain amino acid aminotransferase: RMN56_04940.
L-3-Aminoisobutanoate <=> (S)-Methylmalonate semialdehyde. L-3-Aminoisobutanoate + 2-Oxoglutarate <=> (S)-Methylmalonate semialdehyde + L-Glutamate (R04188, EC 2.6.1.22). Catalysed by 4-aminobutyrate aminotransferase / (S)-3-amino-2-methylpropionate transaminase / 5-aminovalerate transaminase: gabT (RMN56_06695).
